Glycerophospholipid metabolism in Lactobacillus aquaticus DSM 21051
Subsystem of EMBL GEMs Lactobacillus aquaticus DSM 21051, a genome-scale metabolic model of Lactobacillus aquaticus DSM 21051. It holds 83 reactions and 8 genes.
The model file names no subsystems; reactions are grouped by the subsystem or pathway that their identifiers have in BiGG, VMH, KEGG or MetaCyc, so a group may be only a fragment of its pathway.

1. Acyl-(acyl carrier protein):phosphate acyltransferase (C12:0) (ACPPAT120)
   Dodecanoyl-ACP (n-C12:0ACP) + H+ + Phosphate -> Acyl carrier protein + Dodecanoly-phosphate (n-C12:0)  (cytosol)
   Genes: WP_057875870.1

2. Acyl-phosphate:glycerol-3-phosphate acyltransferase (C12:0) (APG3PAT120)
   Dodecanoly-phosphate (n-C12:0) + Glycerol 3-phosphate -> 1-dodecanoyl-sn-glycerol 3-phosphate + H+ + Phosphate  (cytosol)
   Genes: WP_057875614.1

3. 1-tetradecanoyl-sn-glycerol 3-phosphate O-acyltransferase (n-C12:0) (AGPAT120), EC 2.3.1.51
   1-dodecanoyl-sn-glycerol 3-phosphate + Dodecanoyl-ACP (n-C12:0ACP) -> Acyl carrier protein + 1,2-didodecanoyl-sn-glycerol 3-phosphate  (cytosol)

4. CDP-diacylglycerol synthetase (n-C12:0) (DASYN120), EC 2.7.7.41
   CTP + H+ + 1,2-didodecanoyl-sn-glycerol 3-phosphate -> CDP-1,2-didodecanoylglycerol + Diphosphate  (cytosol)
   Genes: WP_057876246.1

5. Phosphatidylglycerol synthase (n-C12:0) (PGSA120), EC 2.7.8.5
   CDP-1,2-didodecanoylglycerol + Glycerol 3-phosphate -> CMP + H+ + Phosphatidylglycerophosphate (didodecanoyl, n-C12:0)  (cytosol)

6. Acyl-(acyl carrier protein):phosphate acyltransferase (C14:0) (ACPPAT140)
   H+ + Myristoyl-ACP (n-C14:0ACP) + Phosphate -> Acyl carrier protein + Tetradecanoyl-phosphate (n-C14:0)  (cytosol)
   Genes: WP_057875870.1

7. Acylphosphatase (C14:0) (APH140)
   H2O + Tetradecanoyl-phosphate (n-C14:0) -> 2 H+ + Phosphate + Tetradecanoate (n-C14:0)  (cytosol)

8. 2-acyl-glycerophospho-ethanolamine acyltransferase (n-C14:0) (2AGPEAT140)
   2-Acyl-sn-glycero-3-phosphoethanolamine (n-C14:0) + ATP + Tetradecanoate (n-C14:0) -> AMP + Phosphatidylethanolamine (ditetradecanoyl, n-C14:0) + Diphosphate  (cytosol)

9. Acyl-(acyl carrier protein):phosphate acyltransferase (C14:1) (ACPPAT141)
   H+ + Phosphate + Cis-tetradec-7-enoyl-[acyl-carrier protein] (n-C14:1) -> Acyl carrier protein + Tetradecanoyl-phosphate (n-C14:1)  (cytosol)
   Genes: WP_057875870.1

10. Acylphosphatase (C14:1) (APH141)
   H2O + Tetradecanoyl-phosphate (n-C14:1) -> 2 H+ + Phosphate + Tetradecenoate (n-C14:1)  (cytosol)

11. 2-acyl-glycerophospho-ethanolamine acyltransferase (n-C14:1) (2AGPEAT141)
   2-Acyl-sn-glycero-3-phosphoethanolamine (n-C14:1) + ATP + Tetradecenoate (n-C14:1) -> AMP + Phosphatidylethanolamine (ditetradec-7-enoyl, n-C14:1) + Diphosphate  (cytosol)

12. Acyl-(acyl carrier protein):phosphate acyltransferase (C16:0) (ACPPAT160)
   H+ + Palmitoyl-ACP (n-C16:0ACP) + Phosphate -> Acyl carrier protein + Hexadecanoyl-phosphate (n-C16:0)  (cytosol)
   Genes: WP_057875870.1

13. Acyl-phosphate:glycerol-3-phosphate acyltransferase (C16:0) (APG3PAT160)
   Glycerol 3-phosphate + Hexadecanoyl-phosphate (n-C16:0) -> 1-hexadecanoyl-sn-glycerol 3-phosphate + H+ + Phosphate  (cytosol)
   Genes: WP_057875614.1

14. 1-hexadecanoyl-sn-glycerol 3-phosphate O-acyltransferase (n-C16:0) (AGPAT160), EC 2.3.1.51
   1-hexadecanoyl-sn-glycerol 3-phosphate + Palmitoyl-ACP (n-C16:0ACP) -> Acyl carrier protein + 1,2-dihexadecanoyl-sn-glycerol 3-phosphate  (cytosol)

15. CDP-diacylglycerol synthetase (n-C16:0) (DASYN160), EC 2.7.7.41
   CTP + H+ + 1,2-dihexadecanoyl-sn-glycerol 3-phosphate -> CDP-1,2-dihexadecanoylglycerol + Diphosphate  (cytosol)
   Genes: WP_057876246.1

16. Phosphatidylglycerol synthase (n-C16:0) (PGSA160), EC 2.7.8.5
   CDP-1,2-dihexadecanoylglycerol + Glycerol 3-phosphate -> CMP + H+ + Phosphatidylglycerophosphate (dihexadecanoyl, n-C16:0)  (cytosol)

17. Acyl-(acyl carrier protein):phosphate acyltransferase (C16:1) (ACPPAT161)
   H+ + Cis-hexadec-9-enoyl-[acyl-carrier protein] (n-C16:1) + Phosphate -> Acyl carrier protein + Hexadecanoyl-phosphate (n-C16:1)  (cytosol)
   Genes: WP_057875870.1

18. Acyl-phosphate:glycerol-3-phosphate acyltransferase (C16:1) (APG3PAT161)
   Glycerol 3-phosphate + Hexadecanoyl-phosphate (n-C16:1) -> 1-hexadec-9-enoyl-sn-glycerol 3-phosphate + H+ + Phosphate  (cytosol)
   Genes: WP_057875614.1

19. 1-hexadec-7-enoyl-sn-glycerol 3-phosphate O-acyltransferase (n-C16:1) (AGPAT161), EC 2.3.1.51
   1-hexadec-9-enoyl-sn-glycerol 3-phosphate + Cis-hexadec-9-enoyl-[acyl-carrier protein] (n-C16:1) -> Acyl carrier protein + 1,2-dihexadec-9-enoyl-sn-glycerol 3-phosphate  (cytosol)

20. CDP-diacylglycerol synthetase (n-C16:1) (DASYN161), EC 2.7.7.41
   CTP + H+ + 1,2-dihexadec-9-enoyl-sn-glycerol 3-phosphate -> CDP-1,2-dihexadec-9-enoylglycerol + Diphosphate  (cytosol)
   Genes: WP_057876246.1

21. Phosphatidylglycerol synthase (n-C16:1) (PGSA161), EC 2.7.8.5
   CDP-1,2-dihexadec-9-enoylglycerol + Glycerol 3-phosphate -> CMP + H+ + Phosphatidylglycerophosphate (dihexadec-9-enoyl, n-C16:1)  (cytosol)

22. Phosphatidylserine syntase (n-C16:1) (PSSA161), EC 2.7.8.8
   CDP-1,2-dihexadec-9-enoylglycerol + L-Serine -> CMP + H+ + Phosphatidylserine (dihexadec-9-enoyl, n-C16:1)  (cytosol)

23. Phosphatidylserine decarboxylase (n-C16:1) (PSD161), EC 4.1.1.65
   H+ + Phosphatidylserine (dihexadec-9-enoyl, n-C16:1) -> CO2 + Phosphatidylethanolamine (dihexadec-9enoyl, n-C16:1)  (cytosol)

24. Acyl-(acyl carrier protein):phosphate acyltransferase (C18:0) (ACPPAT180)
   H+ + Octadecanoyl-ACP (n-C18:0ACP) + Phosphate -> Acyl carrier protein + Octadecanoyl-phosphate (n-C18:0)  (cytosol)
   Genes: WP_057875870.1

25. Acyl-phosphate:glycerol-3-phosphate acyltransferase (C18:0) (APG3PAT180)
   Glycerol 3-phosphate + Octadecanoyl-phosphate (n-C18:0) -> 1-octadecanoyl-sn-glycerol 3-phosphate + H+ + Phosphate  (cytosol)
   Genes: WP_057875614.1

26. 1-octadecanoyl-sn-glycerol 3-phosphate O-acyltransferase (n-C18:0) (AGPAT180), EC 2.3.1.51
   1-octadecanoyl-sn-glycerol 3-phosphate + Octadecanoyl-ACP (n-C18:0ACP) -> Acyl carrier protein + 1,2-dioctadecanoyl-sn-glycerol 3-phosphate  (cytosol)

27. CDP-diacylglycerol synthetase (n-C18:0) (DASYN180), EC 2.7.7.41
   CTP + H+ + 1,2-dioctadecanoyl-sn-glycerol 3-phosphate -> CDP-1,2-dioctadecanoylglycerol + Diphosphate  (cytosol)
   Genes: WP_057876246.1

28. Phosphatidylglycerol synthase (n-C18:0) (PGSA180), EC 2.7.8.5
   CDP-1,2-dioctadecanoylglycerol + Glycerol 3-phosphate -> CMP + H+ + Phosphatidylglycerophosphate (dioctadecanoyl, n-C18:0)  (cytosol)

29. Acyl-(acyl carrier protein):phosphate acyltransferase (C18:1) (ACPPAT181)
   H+ + Cis-octadec-11-enoyl-[acyl-carrier protein] (n-C18:1) + Phosphate -> Acyl carrier protein + Octadecanoyl-phosphate (n-C18:1)  (cytosol)
   Genes: WP_057875870.1

30. Acyl-phosphate:glycerol-3-phosphate acyltransferase (C18:1) (APG3PAT181)
   Glycerol 3-phosphate + Octadecanoyl-phosphate (n-C18:1) -> 1-octadec-11-enoyl-sn-glycerol 3-phosphate + H+ + Phosphate  (cytosol)
   Genes: WP_057875614.1

31. 1-octadec-7-enoyl-sn-glycerol 3-phosphate O-acyltransferase (n-C18:1) (AGPAT181), EC 2.3.1.51
   1-octadec-11-enoyl-sn-glycerol 3-phosphate + Cis-octadec-11-enoyl-[acyl-carrier protein] (n-C18:1) -> Acyl carrier protein + 1,2-dioctadec-11-enoyl-sn-glycerol 3-phosphate  (cytosol)

32. CDP-diacylglycerol synthetase (n-C18:1) (DASYN181), EC 2.7.7.41
   CTP + H+ + 1,2-dioctadec-11-enoyl-sn-glycerol 3-phosphate -> CDP-1,2-dioctadec-11-enoylglycerol + Diphosphate  (cytosol)
   Genes: WP_057876246.1

33. Phosphatidylglycerol synthase (n-C18:1) (PGSA181), EC 2.7.8.5
   CDP-1,2-dioctadec-11-enoylglycerol + Glycerol 3-phosphate -> CMP + H+ + Phosphatidylglycerophosphate (dioctadec-11-enoyl, n-C18:1)  (cytosol)

34. Diacylglycerol kinase (n-C12:0) (DAGK120)
   1,2-Diacyl-sn-glycerol (didodecanoyl, n-C12:0) + ATP -> ADP + H+ + 1,2-didodecanoyl-sn-glycerol 3-phosphate  (cytosol)
   Genes: WP_057876926.1

35. Diacylglycerol kinase (n-C14:0) (DAGK140)
   1,2-Diacyl-sn-glycerol (ditetradecanoyl, n-C14:0) + ATP -> ADP + H+ + 1,2-ditetradecanoyl-sn-glycerol 3-phosphate  (cytosol)
   Genes: WP_057876926.1

36. Diacylglycerol kinase (n-C14:1) (DAGK141)
   1,2-Diacyl-sn-glycerol (ditetradec-7-enoyl, n-C14:1) + ATP -> ADP + H+ + 1,2-ditetradec-7-enoyl-sn-glycerol 3-phosphate  (cytosol)
   Genes: WP_057876926.1

37. Diacylglycerol kinase (n-C16:0) (DAGK160), EC 2.7.1.107
   1,2-Diacyl-sn-glycerol (dihexadecanoyl, n-C16:0) + ATP -> ADP + H+ + 1,2-dihexadecanoyl-sn-glycerol 3-phosphate  (cytosol)
   Genes: WP_057876926.1

38. Diacylglycerol kinase (n-C16:1) (DAGK161)
   1,2-Diacyl-sn-glycerol (dihexadec-9-enoyl, n-C16:1) + ATP -> ADP + H+ + 1,2-dihexadec-9-enoyl-sn-glycerol 3-phosphate  (cytosol)
   Genes: WP_057876926.1

39. Diacylglycerol kinase (n-C18:0) (DAGK180)
   1,2-Diacyl-sn-glycerol (dioctadecanoyl, n-C18:0) + ATP -> ADP + H+ + 1,2-dioctadecanoyl-sn-glycerol 3-phosphate  (cytosol)
   Genes: WP_057876926.1

40. Diacylglycerol kinase (n-C18:1) (DAGK181)
   1,2-Diacyl-sn-glycerol (dioctadec-11-enoyl, n-C18:1) + ATP -> ADP + H+ + 1,2-dioctadec-11-enoyl-sn-glycerol 3-phosphate  (cytosol)
   Genes: WP_057876926.1

41. Lysophospholipase L2 (2-acylglycerophosphoethanolamine, n-C16:1) (LPLIPAL2E161)
   2-Acyl-sn-glycero-3-phosphoethanolamine (n-C16:1) + H2O -> Sn-Glycero-3-phosphoethanolamine + H+ + Hexadecenoate (n-C16:1)  (cytosol)

42. Glycerophosphodiester phosphodiesterase (Glycerophosphoethanolamine) (GPDDA2), EC 3.1.4.46
   Sn-Glycero-3-phosphoethanolamine + H2O -> Ethanolamine + Glycerol 3-phosphate + H+  (cytosol)
   Genes: WP_057875166.1 or WP_083488440.1

43. Glycerol-3-phosphate acyltransferase (C12:0) (G3PAT120), EC 2.3.1.15
   Dodecanoyl-ACP (n-C12:0ACP) + Glycerol 3-phosphate -> 1-dodecanoyl-sn-glycerol 3-phosphate + Acyl carrier protein  (cytosol)
   Genes: WP_057875870.1

44. Glycerol-3-phosphate acyltransferase (C16:0) (G3PAT160), EC 2.3.1.15
   Glycerol 3-phosphate + Palmitoyl-ACP (n-C16:0ACP) -> 1-hexadecanoyl-sn-glycerol 3-phosphate + Acyl carrier protein  (cytosol)
   Genes: WP_057875614.1 or WP_057875870.1

45. Glycerol-3-phosphate acyltransferase (C16:1) (G3PAT161), EC 2.3.1.15
   Glycerol 3-phosphate + Cis-hexadec-9-enoyl-[acyl-carrier protein] (n-C16:1) -> 1-hexadec-9-enoyl-sn-glycerol 3-phosphate + Acyl carrier protein  (cytosol)
   Genes: WP_057875614.1 or WP_057875870.1

46. Glycerol-3-phosphate acyltransferase (C18:0) (G3PAT180), EC 2.3.1.15
   Glycerol 3-phosphate + Octadecanoyl-ACP (n-C18:0ACP) -> 1-octadecanoyl-sn-glycerol 3-phosphate + Acyl carrier protein  (cytosol)
   Genes: WP_057875614.1 or WP_057875870.1

47. Glycerol-3-phosphate acyltransferase (C18:1) (G3PAT181), EC 2.3.1.15
   Glycerol 3-phosphate + Cis-octadec-11-enoyl-[acyl-carrier protein] (n-C18:1) -> 1-octadec-11-enoyl-sn-glycerol 3-phosphate + Acyl carrier protein  (cytosol)
   Genes: WP_057875614.1 or WP_057875870.1

48. Glycerol-3-phosphate dehydrogenase (NAD) (G3PD1), EC 1.1.1.94
   Glycerol 3-phosphate + NAD+ <-> Dihydroxyacetone phosphate + H+ + NADH  (cytosol)
   Genes: WP_057876321.1

49. Glycerol 3 phosphate dehydrogenase  menaquinone 7 (G3PD4)
   Glycerol 3-phosphate + Menaquinone 7 -> Dihydroxyacetone phosphate + Menaquinol 7  (cytosol)
   Genes: WP_057875144.1

50. Lysophospholipase L2 (2-acylglycerophosphoglycerol, n-C12:0) (LPLIPAL2G120)
   2-Acyl-sn-glycero-3-phosphoglycerol (n-C12:0) + H2O -> Dodecanoate (n-C12:0) + Glycerophosphoglycerol + H+  (cytosol)

51. 2-acyl-glycerophospho-ethanolamine acyltransferase (n-C12:0) (2AGPEAT120)
   2-Acyl-sn-glycero-3-phosphoethanolamine (n-C12:0) + ATP + Dodecanoate (n-C12:0) -> AMP + Phosphatidylethanolamine (didodecanoyl, n-C12:0) + Diphosphate  (cytosol)

52. Glycerophosphodiester phosphodiesterase (Glycerophosphoglycerol) (GPDDA4), EC 3.1.4.46
   Glycerophosphoglycerol + H2O -> Glycerol + Glycerol 3-phosphate + H+  (cytosol)
   Genes: WP_057875166.1 or WP_083488440.1

53. Lysophospholipase L2 (2-acylglycerophosphoglycerol, n-C16:0) (LPLIPAL2G160)
   2-Acyl-sn-glycero-3-phosphoglycerol (n-C16:0) + H2O -> Glycerophosphoglycerol + H+ + Hexadecanoate (n-C16:0)  (cytosol)

54. 2-acyl-glycerophospho-ethanolamine acyltransferase (n-C16:0) (2AGPEAT160), EC 2.3.1.40
   2-Acyl-sn-glycero-3-phosphoethanolamine (n-C16:0) + ATP + Hexadecanoate (n-C16:0) -> AMP + Phosphatidylethanolamine (dihexadecanoyl, n-C16:0) + Diphosphate  (cytosol)

55. Lysophospholipase L2 (2-acylglycerophosphoglycerol, n-C16:1) (LPLIPAL2G161)
   2-Acyl-sn-glycero-3-phosphoglycerol (n-C16:1) + H2O -> Glycerophosphoglycerol + H+ + Hexadecenoate (n-C16:1)  (cytosol)

56. Lysophospholipase L2 (2-acylglycerophosphoglycerol, n-C18:0) (LPLIPAL2G180)
   2-Acyl-sn-glycero-3-phosphoglycerol (n-C18:0) + H2O -> Glycerophosphoglycerol + H+ + Octadecanoate (n-C18:0)  (cytosol)

57. 2-acyl-glycerophospho-ethanolamine acyltransferase (n-C18:0) (2AGPEAT180), EC 2.3.1.40
   2-Acyl-sn-glycero-3-phosphoethanolamine (n-C18:0) + ATP + Octadecanoate (n-C18:0) -> AMP + Phosphatidylethanolamine (dioctadecanoyl, n-C18:0) + Diphosphate  (cytosol)

58. Lysophospholipase L2 (2-acylglycerophosphoglycerol, n-C18:1) (LPLIPAL2G181)
   2-Acyl-sn-glycero-3-phosphoglycerol (n-C18:1) + H2O -> Glycerophosphoglycerol + H+ + Octadecenoate (n-C18:1)  (cytosol)

59. 2-acyl-glycerophospho-ethanolamine acyltransferase (n-C18:1) (2AGPEAT181)
   2-Acyl-sn-glycero-3-phosphoethanolamine (n-C18:1) + ATP + Octadecenoate (n-C18:1) -> AMP + Phosphatidylethanolamine (dioctadec-11-enoyl, n-C18:1) + Diphosphate  (cytosol)

60. Phosphatidate phosphatase (periplasmic, n-C12:0) (PAPA120pp)
   H2O + 1,2-didodecanoyl-sn-glycerol 3-phosphate -> 1,2-Diacyl-sn-glycerol (didodecanoyl, n-C12:0) + Phosphate  (periplasm)

61. Phosphatidate phosphatase (periplasmic, n-C14:0) (PAPA140pp)
   H2O + 1,2-ditetradecanoyl-sn-glycerol 3-phosphate -> 1,2-Diacyl-sn-glycerol (ditetradecanoyl, n-C14:0) + Phosphate  (periplasm)

62. Phosphatidate phosphatase (periplasmic, n-C14:1) (PAPA141pp)
   H2O + 1,2-ditetradec-7-enoyl-sn-glycerol 3-phosphate -> 1,2-Diacyl-sn-glycerol (ditetradec-7-enoyl, n-C14:1) + Phosphate  (periplasm)

63. Phosphatidate phosphatase (periplasmic, n-C16:0) (PAPA160pp), EC 3.1.3.4
   H2O + 1,2-dihexadecanoyl-sn-glycerol 3-phosphate -> 1,2-Diacyl-sn-glycerol (dihexadecanoyl, n-C16:0) + Phosphate  (periplasm)

64. Phosphatidate phosphatase (periplasmic, n-C16:1) (PAPA161pp)
   H2O + 1,2-dihexadec-9-enoyl-sn-glycerol 3-phosphate -> 1,2-Diacyl-sn-glycerol (dihexadec-9-enoyl, n-C16:1) + Phosphate  (periplasm)

65. Phosphatidate phosphatase (periplasmic, n-C18:0) (PAPA180pp)
   H2O + 1,2-dioctadecanoyl-sn-glycerol 3-phosphate -> 1,2-Diacyl-sn-glycerol (dioctadecanoyl, n-C18:0) + Phosphate  (periplasm)

66. Phosphatidate phosphatase (periplasmic, n-C18:1) (PAPA181pp)
   H2O + 1,2-dioctadec-11-enoyl-sn-glycerol 3-phosphate -> 1,2-Diacyl-sn-glycerol (dioctadec-11-enoyl, n-C18:1) + Phosphate  (periplasm)

67. Phosphatidylglycerol phosphate phosphatase (periplasm, n-C14:0) (PGPP120pp), EC 3.1.3.27
   H2O + Phosphatidylglycerophosphate (didodecanoyl, n-C12:0) -> Phosphatidylglycerol (didodecanoyl, n-C12:0) + Phosphate  (periplasm)

68. Phospholipase A1 (phosphatidylglycerol, n-C12:0) (periplasm) (PLIPA1G120pp)
   H2O + Phosphatidylglycerol (didodecanoyl, n-C12:0) -> 2-Acyl-sn-glycero-3-phosphoglycerol (n-C12:0) + Dodecanoate (n-C12:0) + H+  (periplasm)

69. Phosphatidylglycerol phosphate phosphatase (periplasm, n-C16:0) (PGPP160pp), EC 3.1.3.27
   H2O + Phosphatidylglycerophosphate (dihexadecanoyl, n-C16:0) -> Phosphatidylglycerol (dihexadecanoyl, n-C16:0) + Phosphate  (periplasm)

70. Phospholipase A1 (phosphatidylglycerol, n-C16:0) (periplasm) (PLIPA1G160pp)
   H2O + Phosphatidylglycerol (dihexadecanoyl, n-C16:0) -> 2-Acyl-sn-glycero-3-phosphoglycerol (n-C16:0) + H+ + Hexadecanoate (n-C16:0)  (periplasm)

71. Phosphatidylglycerol phosphate phosphatase (periplasm, n-C16:1) (PGPP161pp), EC 3.1.3.27
   H2O + Phosphatidylglycerophosphate (dihexadec-9-enoyl, n-C16:1) -> Phosphatidylglycerol (dihexadec-9-enoyl, n-C16:1) + Phosphate  (periplasm)

72. Phospholipase A1 (phosphatidylglycerol, n-C16:1) (periplasm) (PLIPA1G161pp)
   H2O + Phosphatidylglycerol (dihexadec-9-enoyl, n-C16:1) -> 2-Acyl-sn-glycero-3-phosphoglycerol (n-C16:1) + H+ + Hexadecenoate (n-C16:1)  (periplasm)

73. Phosphatidylglycerol phosphate phosphatase (periplasm, n-C18:0) (PGPP180pp), EC 3.1.3.27
   H2O + Phosphatidylglycerophosphate (dioctadecanoyl, n-C18:0) -> Phosphatidylglycerol (dioctadecanoyl, n-C18:0) + Phosphate  (periplasm)

74. Phospholipase A1 (phosphatidylglycerol, n-C18:0) (periplasm) (PLIPA1G180pp)
   H2O + Phosphatidylglycerol (dioctadecanoyl, n-C18:0) -> 2-Acyl-sn-glycero-3-phosphoglycerol (n-C18:0) + H+ + Octadecanoate (n-C18:0)  (periplasm)

75. Phosphatidylglycerol phosphate phosphatase (periplasm, n-C18:1) (PGPP181pp), EC 3.1.3.27
   H2O + Phosphatidylglycerophosphate (dioctadec-11-enoyl, n-C18:1) -> Phosphatidylglycerol (dioctadec-11-enoyl, n-C18:1) + Phosphate  (periplasm)

76. Phospholipase A1 (phosphatidylglycerol, n-C18:1) (periplasm) (PLIPA1G181pp)
   H2O + Phosphatidylglycerol (dioctadec-11-enoyl, n-C18:1) -> 2-Acyl-sn-glycero-3-phosphoglycerol (n-C18:1) + H+ + Octadecenoate (n-C18:1)  (periplasm)

77. Phospholipase A1 (phosphatidylethanolamine, n-C12:0) (periplasm) (PLIPA1E120pp)
   H2O + Phosphatidylethanolamine (didodecanoyl, n-C12:0) -> 2-Acyl-sn-glycero-3-phosphoethanolamine (n-C12:0) + Dodecanoate (n-C12:0) + H+  (periplasm)

78. Phospholipase A1 (phosphatidylethanolamine, n-C14:0) (periplasm) (PLIPA1E140pp)
   H2O + Phosphatidylethanolamine (ditetradecanoyl, n-C14:0) -> 2-Acyl-sn-glycero-3-phosphoethanolamine (n-C14:0) + H+ + Tetradecanoate (n-C14:0)  (periplasm)

79. Phospholipase A1 (phosphatidylethanolamine, n-C14:1) (periplasm) (PLIPA1E141pp)
   H2O + Phosphatidylethanolamine (ditetradec-7-enoyl, n-C14:1) -> 2-Acyl-sn-glycero-3-phosphoethanolamine (n-C14:1) + H+ + Tetradecenoate (n-C14:1)  (periplasm)

80. Phospholipase A1 (phosphatidylethanolamine, n-C16:0) (periplasm) (PLIPA1E160pp), EC 3.1.1.32
   H2O + Phosphatidylethanolamine (dihexadecanoyl, n-C16:0) -> 2-Acyl-sn-glycero-3-phosphoethanolamine (n-C16:0) + H+ + Hexadecanoate (n-C16:0)  (periplasm)

81. Phospholipase A1 (phosphatidylethanolamine, n-C16:1) (periplasm) (PLIPA1E161pp)
   H2O + Phosphatidylethanolamine (dihexadec-9enoyl, n-C16:1) -> 2-Acyl-sn-glycero-3-phosphoethanolamine (n-C16:1) + H+ + Hexadecenoate (n-C16:1)  (periplasm)

82. Phospholipase A1 (phosphatidylethanolamine, n-C18:0) (periplasm) (PLIPA1E180pp), EC 3.1.1.32
   H2O + Phosphatidylethanolamine (dioctadecanoyl, n-C18:0) -> 2-Acyl-sn-glycero-3-phosphoethanolamine (n-C18:0) + H+ + Octadecanoate (n-C18:0)  (periplasm)

83. Phospholipase A1 (phosphatidylethanolamine, n-C18:1) (periplasm) (PLIPA1E181pp)
   H2O + Phosphatidylethanolamine (dioctadec-11-enoyl, n-C18:1) -> 2-Acyl-sn-glycero-3-phosphoethanolamine (n-C18:1) + H+ + Octadecenoate (n-C18:1)  (periplasm)

Genes: WP_057875870.1, WP_057875614.1, WP_057876926.1, WP_057876246.1, WP_057876321.1, WP_057875144.1, WP_057875166.1, WP_083488440.1